A pathway in Danio rerio.

Steps of the pathway (the order is not curated; it follows the arrows of the diagram):
1. Hydroxyurea inhibits cdc25b [nucleus]
2. Hydroxyurea stimulates atm [nucleus]
3. Hydroxyurea stimulates chek2 [nucleus]
4. Hydroxyurea inhibits BRCA1 [nucleus]
5. Hydroxyurea stimulates cdk2 [nucleus]
6. Hydroxyurea inhibits blm [nucleus]
7. Hydroxyurea inhibits chek1 [nucleus]
8. Hydroxyurea stimulates rad54l [nucleus]
9. cdc25b [nucleus] inhibits wee1 [nucleus] (Molecular Mechanisms of Cancer Protein lounge)
10. cdc25b [nucleus] stimulates cdk4 [nucleus] (Molecular Mechanisms of Cancer Protein Lounge)
11. wee1 [nucleus] inhibits cdc25b [nucleus] (Molecular Mechanisms of Cancer Protein Lounge)
12. cdk4 [nucleus] inhibits rb1 [nucleus] (Molecular Mechanisms of Cancer)
13. cdk4 [nucleus] stimulates e2f1 [nucleus] (p53 Signaling Protein Lounge)
14. rb1 [nucleus] stimulates e2f1
15. e2f1 stimulates bard1
16. e2f1 stimulates fer
17. fer stimulates usp38
18. fer stimulates BRCA1
19. fer stimulates lgals3b
20. fer stimulates [Cell survival and Proliferation]
21. BRCA1 inhibits fer
22. BRCA1 stimulates edar
23. edar inhibits fer
24. edar inhibits [Cell survival and Proliferation]
25. edar stimulates cyp19a1a
26. cyp19a1a stimulates e2f1
27. lgals3b stimulates LO018430.2
28. lgals3b stimulates cerk
29. LO018430.2 inhibits tsc1a (Molecular Mechanisms of Cancer Protein Lounge)
30. LO018430.2 stimulates pak1
31. LO018430.2 stimulates mdm2 (Molecular Mechanisms of Cancer Protein Lounge)
32. LO018430.2 stimulates fer
33. LO018430.2 inhibits gsk3aa (Molecular Mechanisms of Cancer Protein Lounge)
34. LO018430.2 inhibits BAD [mitochondria] (Molecular Mechanisms of Cancer Protein Lounge)
35. LO018430.2 stimulates [Cell Survival]
36. LO018430.2 stimulates foxo1b
37. LO018430.2 stimulates creb1b
38. LO018430.2 inhibits casp9
39. tsc1a inhibits RHEB (Molecular Mechanisms of Cancer Protein Lounge)
40. mdm2 inhibits tp53 (Molecular Mechanisms of Cancer Protein Lounge)
41. tp53 stimulates noxa1 [mitochondria] (Molecular Mechanisms of Cancer Protein Lounge)
42. noxa1 [mitochondria] inhibits bcl2a [mitochondria]
43. bcl2a [mitochondria] stimulates mmp13a (mmp13a.1) [mitochondria]
44. gsk3aa inhibits ccnd1 [nucleus] (Molecular Mechanisms of Cancer)
45. BAD [mitochondria] inhibits bcl2a [mitochondria]
46. casp9 stimulates casp3b
47. casp3b stimulates [Apoptosis]
48. e2f1 [nucleus] inhibits rb1 [nucleus] (Pancreatic Cancer KEGG)
49. atm [nucleus] inhibits tp53 [nucleus] (ATM Signaling Pathway, BioCarta)
50. atm [nucleus] stimulates chek2 [nucleus] (BRCA1 Pathway Protein Lounge)
51. atm [nucleus] stimulates chek1 [nucleus] (ATM Signaling Pathway, BioCarta)
52. atm [nucleus] stimulates brca2 [nucleus]
53. tp53 [nucleus] stimulates mdm2
54. tp53 [nucleus] inhibits hmgcrb [nucleus]
55. tp53 [nucleus] stimulates ptenb [nucleus] (p53 Signaling Portein Lounge)
56. tp53 [nucleus] stimulates usp21 [nucleus] (DNA Repair Mechanisms)
57. tp53 [nucleus] stimulates [Cell Cycle arrest] [nucleus]
58. tp53 [nucleus] stimulates AQP73 [nucleus] (DNA Repair Mechanisms, Protein Lounge)
59. hmgcrb [nucleus] stimulates gadd45aa [nucleus] (Cell Cycle: G2/M Checkpoint)
60. gadd45aa [nucleus] stimulates rb1 [nucleus] (Cell Cycle: G2/M Checkpoint)
61. [Cell Cycle arrest] [nucleus] inhibits [Cancer Development]
62. chek2 [nucleus] inhibits cdc25b [nucleus] (Molecular Mechanisms of Cancer Protein Lounge)
63. chek2 [nucleus] stimulates tp53 [nucleus]
64. chek2 [nucleus] stimulates BRCA1 [nucleus] (BRCA1 Pathway Protein Lounge)
65. chek2 [nucleus] inhibits M (ATM Signaling Pathway, BioCarta)
66. chek2 [nucleus] stimulates tfpia [nucleus]
67. BRCA1 [nucleus] stimulates rb1 [nucleus] (BRCA1 Pathway Protein Lounge)
68. BRCA1 [nucleus] binds tp53 [nucleus] (p53 Signalin Protein Lounge)
69. BRCA1 [nucleus] stimulates stat1a [nucleus] (BRCA1 Pathway Protein Lounge)
70. BRCA1 [nucleus] stimulates e2f1 [nucleus] (BRCA1 Pathway Protein Lounge)
71. BRCA1 [nucleus] stimulates ATF1 [nucleus] (BRCA1 Pathway Protein Lounge)
72. BRCA1 [nucleus] stimulates bard1 [nucleus]
73. BRCA1 [nucleus] stimulates hdac1 [nucleus] (BRCA1 Pathway Protein Lounge)
74. BRCA1 [nucleus] stimulates plk3 [nucleus] (BRCA1 Pathway Protein Lounge)
75. BRCA1 [nucleus] modifies bach1a [nucleus] (BRCA1 Pathway Proetin Lounge)
76. BRCA1 [nucleus] stimulates blm [nucleus] (BRCA1 Pathway Protein Lounge)
77. stat1a [nucleus] stimulates DNA [nucleus] (Pancreatic Cancer KEGG)
78. DNA [nucleus] stimulates vegfaa [nucleus] (Pancreatic Cancer KEGG)
79. DNA [nucleus] stimulates [Proliferative genes] [nucleus]
80. vegfaa [nucleus] stimulates [Angiogenesis] [nucleus] (Pancreatic Cancer, KEGG)
81. bard1 [nucleus] stimulates BRCA1 [nucleus]
82. hdac1 [nucleus] inhibits tp53 [nucleus] (p53 Signaling Protein Lounge)
83. chek1 [nucleus] inhibits cdc25b [nucleus] (Molecular Mechanisms of Cancer, Protein Lounge)
84. chek1 [nucleus] stimulates tp53 [nucleus] (p53 Signaling Protein Lounge)
85. chek1 [nucleus] inhibits M (ATM Signaling Pathway, BioCarta)
86. brca2 [nucleus] stimulates rad54l [nucleus]
87. cdk2 [nucleus] stimulates e2f1 [nucleus] (p53 Signaling Protein Lounge)
88. Dihydrotestosterone inhibits hmgcrb [nucleus] (PMID 9688941)
89. Dihydrotestosterone stimulates ar [nucleus]
90. Dihydrotestosterone stimulates dhtkd1
91. Dihydrotestosterone inhibits smad4a [nucleus]
92. Dihydrotestosterone stimulates smad4a (PMID 16597033)
93. ar [nucleus] stimulates [Transcription] [nucleus]
94. dhtkd1 stimulates edar
95. dhtkd1 stimulates ncoa3 [nucleus]
96. ncoa3 [nucleus] stimulates [Transcription] [nucleus]
97. smad4a stimulates ube2f [nucleus] (Molecular Mechanisms of Cancer, Protein Lounge)
98. smad4a stimulates smad4a [nucleus] (Molecular Mechanisms of Cancer)
99. ube2f [nucleus] stimulates jakmip1 [nucleus] (Molecular Mechanisms of Cancer, Protein Lounge)
100. jakmip1 [nucleus] inhibits cdk2 [nucleus] (Molecular Mechanisms of Cancer, Protein Lounge)
101. cdk2 [nucleus] inhibits rb1 [nucleus] (Molecular Mechanisms of Cancer, Protein Lounge)
102. Bleomycin stimulates rad51 [nucleus] (PMID 11356332)
103. Bleomycin inhibits smad4a [nucleus] (PMID 16438734)
104. Bleomycin inhibits smad2
105. Bleomycin inhibits smad4a (PMID 16438734)
106. rad51 [nucleus] stimulates S (ATM Signaling Pathway BioCarta)
107. rad51 [nucleus] stimulates rad54l [nucleus]
108. S leads to G2
109. G2 leads to M (this step stimulates PLK1 [nucleus]; this step inhibits myt1a [nucleus])
110. smad2 stimulates ube2f [nucleus] (Molecular Mechanisms of Cancer, Protein Lounge)
111. smad2 stimulates smad2 [nucleus] (Molecular Mechanisms of Cancer, Protein Lounge)
112. smad2 [nucleus] inhibits zmiz1b [nucleus] (Molecular Mechanisms of Cancer, Protein Lounge)
113. smad2 [nucleus] stimulates CABZ01074307.2 [nucleus] (Molecular Mechanisms of Cancer, Protein Lounge)
114. smad2 [nucleus] stimulates jakmip1 [nucleus] (Molecular Mechanisms of Cancer Protein Lounge)
115. smad2 [nucleus] stimulates CCNB1IP1 [nucleus] (Molecular Mechanisms of Cancer, Protein Lounge)
116. smad2 [nucleus] inhibits max [nucleus] (Molecular Mechanisms of Cancer, Protein Lounge)
117. CABZ01074307.2 [nucleus] inhibits cdk4 [nucleus] (Molecular Mechanisms of Cancer, Protein Lounge)
118. CCNB1IP1 [nucleus] inhibits cdk2 [nucleus] (Molecular Mechanisms of Cancer, Protein Lounge)
119. max [nucleus] stimulates odc1 [nucleus]
120. Cycloheximide inhibits e2f1
121. Cycloheximide inhibits LO018430.2
122. Cycloheximide inhibits MPIP2
123. Cycloheximide stimulates creb1b
124. Cycloheximide inhibits ccnd1 [nucleus]
125. Cycloheximide inhibits rb1 [nucleus]
126. Cycloheximide inhibits cdc25b [nucleus]
127. Cycloheximide stimulates nup85 [nucleus]
128. Cycloheximide inhibits ar [nucleus]
129. Cycloheximide inhibits tp53 [nucleus]
130. Cycloheximide stimulates esr1 [nucleus]
131. Cycloheximide inhibits mycbp2 [nucleus]
132. Cycloheximide inhibits BRCA1 [nucleus]
133. Cycloheximide stimulates plk3 [nucleus]
134. Cycloheximide inhibits si:dkey-30c15.12 [nucleus]
135. Cycloheximide stimulates blm [nucleus]
136. Cycloheximide inhibits chek1 [nucleus]
137. Cycloheximide stimulates casp3b
138. Cycloheximide stimulates mycb [nucleus]
139. Cycloheximide stimulates brca2 [nucleus]
140. Cycloheximide stimulates jun [nucleus]
141. Cycloheximide stimulates CABZ01090361.1 [nucleus]
142. Cycloheximide inhibits CASP8 [nucleus]
143. nup85 [nucleus] stimulates [Transcription] [nucleus]
144. esr1 [nucleus] stimulates jun [nucleus]
145. jun [nucleus] stimulates [Cell proliferation] [nucleus]
146. mycbp2 [nucleus] stimulates tp53 [nucleus]
147. si:dkey-30c15.12 [nucleus] stimulates chek1 [nucleus]
148. mycb [nucleus] stimulates max [nucleus]
149. CABZ01090361.1 [nucleus] inhibits grn1 (grna.1)
150. grn1 (grna.1) stimulates BAD [mitochondria]
151. CASP8 [nucleus] stimulates casp3b [nucleus]
152. casp3b [nucleus] stimulates gdi1 [nucleus]
153. gdi1 [nucleus] stimulates jun [nucleus]
154. Methyl Methanesulfonate stimulates blm [nucleus]
155. Methyl Methanesulfonate stimulates chek1 [nucleus]
156. Methyl Methanesulfonate stimulates gdi1 [nucleus] (PMID 15701627)
157. Methyl Methanesulfonate stimulates rad51 [nucleus] (PMID 10022864)
158. Methyl Methanesulfonate stimulates jun [nucleus]
159. Donepezil stimulates ep300b [nucleus]
160. Dexamethasone inhibits LO018430.2
161. Dexamethasone stimulates grn1 (grna.1)
162. Dexamethasone inhibits irs1
163. Dexamethasone stimulates fer
164. Dexamethasone stimulates foxo1b
165. Dexamethasone stimulates creb1b
166. Dexamethasone stimulates ep300b [nucleus]
167. Dexamethasone stimulates cdc25b [nucleus]
168. Dexamethasone stimulates nup85 [nucleus]
169. Dexamethasone stimulates ar [nucleus]
170. Dexamethasone inhibits tp53 [nucleus]
171. Dexamethasone stimulates esr1 [nucleus]
172. Dexamethasone stimulates chuk [nucleus]
173. Dexamethasone inhibits cdk2 [nucleus]
174. Dexamethasone stimulates plk3 [nucleus]
175. Dexamethasone stimulates si:dkey-30c15.12 [nucleus]
176. Dexamethasone stimulates ctnnb2 [nucleus]
177. Dexamethasone inhibits mycb [nucleus]
178. Dexamethasone stimulates araf [nucleus]
179. Dexamethasone stimulates anxa1c
180. Dexamethasone stimulates jun [nucleus]
181. Dexamethasone stimulates CABZ01090361.1 [nucleus]
182. Dexamethasone stimulates CASP8 [nucleus]
183. Dexamethasone stimulates chuk
184. irs1 inhibits lgals3b
185. ctnnb2 [nucleus] stimulates mycb [nucleus]
186. ctnnb2 [nucleus] stimulates Proteasome
187. ctnnb2 [nucleus] stimulates TCF/LEF
188. Proteasome stimulates [CTNB1 degradation]
189. TCF/LEF stimulates mycb
190. araf [nucleus] stimulates smek1 (ppp4r3a) [nucleus] (Chronic Myeloid Leukemia, KEGG)
191. smek1 (ppp4r3a) [nucleus] stimulates cerk [nucleus] (Chronic Myeloid Leukemia, KEGG)
192. cerk [nucleus] stimulates DNA [nucleus] (Pancreatic Cancer KEGG)
193. cerk [nucleus] stimulates ncoa3 [nucleus]
194. ncoa3 [nucleus] stimulates [Proliferative genes] [nucleus]
195. anxa1c inhibits cerk
196. anxa1c inhibits MAP3K13
197. cerk stimulates selenok
198. selenok stimulates ZN655 [nucleus]
199. chuk stimulates nfkb1
200. nfkb1 stimulates [Cell Survival]
201. Tetradecanoylphorbol Acetate inhibits e2f1
202. Tetradecanoylphorbol Acetate stimulates itpkca
203. Tetradecanoylphorbol Acetate inhibits cdk2 [nucleus]
204. Tetradecanoylphorbol Acetate stimulates mycb [nucleus] (PMID 7966593)
205. Tetradecanoylphorbol Acetate stimulates araf [nucleus] (PMID 8182145)
206. Tetradecanoylphorbol Acetate stimulates jun [nucleus] (PMID 16087680)
207. Tetradecanoylphorbol Acetate inhibits smad4a
208. itpkca stimulates ZN655
209. ZN655 stimulates ZN655 [nucleus]
210. ZN655 stimulates [Apoptosis] [nucleus]
211. ZN655 stimulates fadd [nucleus]
212. ZN655 stimulates tp53 [nucleus] (p53 Signaling Protein Lounge)
213. fadd [nucleus] stimulates tp53 [nucleus]
214. Penicillin G inhibits rb1 [nucleus]
215. Mitomycin inhibits rb1 [nucleus]
216. Mitomycin inhibits tp53 [nucleus]
217. Mitomycin stimulates msh2 [nucleus] (PMID 11003670)
218. Mitomycin stimulates rad51 [nucleus]
219. Mitomycin inhibits brca2 [nucleus]
220. Nocodazole inhibits cdc25b [nucleus] (PMID 8758926)
221. Nocodazole inhibits cdc25b [nucleus]
222. Nocodazole stimulates tp53 [nucleus] (PMID 12221076)
223. Nocodazole stimulates esr1 [nucleus]
224. Nocodazole inhibits chek1 [nucleus] (PMID 7859292)
225. Nocodazole stimulates araf [nucleus]
226. Estradiol stimulates eral1
227. Estradiol stimulates cdc25b
228. Estradiol stimulates mdm2
229. Estradiol stimulates irs1
230. Estradiol stimulates creb1b
231. Estradiol stimulates ep300b [nucleus]
232. Estradiol inhibits ncoa3 [nucleus]
233. Estradiol stimulates rb1 [nucleus]
234. Estradiol stimulates hmgcrb [nucleus]
235. Estradiol stimulates nup85 [nucleus]
236. Estradiol inhibits ar [nucleus]
237. Estradiol stimulates ptenb [nucleus]
238. Estradiol stimulates esr1 [nucleus]
239. Estradiol stimulates mycbp2 [nucleus]
240. Estradiol stimulates LO018430.2 [nucleus]
241. Estradiol stimulates BRCA1 [nucleus]
242. Estradiol stimulates cdk2 [nucleus]
243. Estradiol stimulates plk3 [nucleus]
244. Estradiol stimulates ncoa3 [nucleus]
245. Estradiol stimulates si:dkey-30c15.12 [nucleus]
246. Estradiol stimulates msh2 [nucleus]
247. Estradiol stimulates mycb [nucleus]
248. Estradiol inhibits araf [nucleus]
249. Estradiol stimulates brca2 [nucleus]
250. Estradiol stimulates jun [nucleus]
251. Estradiol stimulates LO018309.1 (LOC571431) [nucleus]
252. Estradiol inhibits smad4a
253. cdc25b stimulates LO018430.2
254. LO018430.2 [nucleus] inhibits BAD [nucleus] (Chronic Myeloid Leukemia, KEGG)
255. LO018430.2 [nucleus] stimulates mdm2 [nucleus] (Chronic Myeloid Leukemia, KEGG)
256. LO018430.2 [nucleus] inhibits fosl2 [nucleus] (Chronic Myeloid Leukemia, KEGG)
257. LO018430.2 [nucleus] stimulates chuk [nucleus] (Chronic Myeloid Leukemia)
258. LO018430.2 [nucleus] stimulates chuk
259. LO018430.2 [nucleus] inhibits tsc1a
260. mdm2 [nucleus] inhibits tp53 [nucleus] (Molecular Mechanisms of Cancer)
261. LO018309.1 (LOC571431) [nucleus] stimulates jak1 [nucleus] (Pancreatic Cancer KEGG)
262. jak1 [nucleus] stimulates stat1a [nucleus] (Pancreatic Cancer KEGG)
263. Hydrocortisone inhibits hmgcrb [nucleus]
264. Hydrocortisone stimulates ar [nucleus] (PMID 1199706)
265. Hydrocortisone stimulates mycbp2 [nucleus]
266. Hydrocortisone stimulates anxa1c
267. Plicamycin inhibits mycb [nucleus] (PMID 2147360)
268. Plicamycin inhibits CABZ01090361.1 [nucleus]
269. Flutamide inhibits rb1 [nucleus]
270. Flutamide inhibits ar [nucleus] (PMID 10363963)
271. Flutamide stimulates ahr1a [nucleus]
272. ahr1a [nucleus] stimulates esr1 [nucleus]
273. Corticosterone stimulates hmgcrb [nucleus]
274. Corticosterone inhibits jun [nucleus]
275. Ampicillin inhibits rb1 [nucleus]
276. Tamoxifen stimulates e2f1
277. Tamoxifen stimulates LO018430.2
278. Tamoxifen inhibits irs1
279. Tamoxifen stimulates fer
280. Tamoxifen stimulates ZN655
281. Tamoxifen inhibits ncoa3 [nucleus]
282. Tamoxifen stimulates nup85 [nucleus]
283. Tamoxifen inhibits tp53 [nucleus]
284. Tamoxifen stimulates ptenb [nucleus]
285. Tamoxifen inhibits esr1 [nucleus]
286. Tamoxifen stimulates cdk2 [nucleus]
287. Tamoxifen stimulates si:dkey-30c15.12 [nucleus]
288. Tamoxifen stimulates mycb [nucleus]
289. Tamoxifen stimulates brca2 [nucleus]
290. Tamoxifen stimulates jun [nucleus]
291. Conjugated Estrogens stimulates esr1 [nucleus]
292. Lithium Chloride stimulates ctnnb2 [nucleus] (PMID 17623674)
293. nf1a inhibits rras (Molecular Mechanisms of Cacner)
294. rras stimulates exorh (Molecular Mechanisms of Cancer Protein Lounge)
295. rras stimulates braf
296. exorh stimulates cdc42 (Molecular mechanisms of Cancer Protein Lounge)
297. cdc42 stimulates rac1a (Molecular Mechanisms of Cancer Protein Lounge)
298. rac1a stimulates ZN655 (Molecular Mechanisms of Cancer Protein Lounge)
299. braf stimulates ppp4r3b
300. ppp4r3b stimulates cerk
301. dag1 stimulates zmynd8 (Molecular Mechanisms of Cancer Protein Lounge)
302. zmynd8 stimulates rasgrp3 (Molecular mechaninsms of Cancer Proein Lounge)
303. rasgrp3 stimulates kras (Molecular Mechanisms of Cancer Protein Lounge)
304. kras stimulates cdc25b
305. alkbh1 stimulates tsc1a (Molecular Mechanisms of Cancer Protein Lounge)
306. ABC3G stimulates RAP1A (Molecular Mechanisms of Cancer)
307. RAP1A stimulates braf (Molecular Mechanisms of Cancer)
308. IPKA stimulates RAP1A
309. ralab stimulates RALGAPA1 (Molecular Mechanisms of Cancer Protein lounge)
310. RALGAPA1 stimulates rac1a (Molecular Mechanisms of Cancer Protein Lounge)
311. P13K stimulates LO018430.2
312. Raloxifene inhibits esr1 [nucleus]
313. RASGEF1A stimulates kras
314. dre-mir-21-1 inhibits e2f1 (PMID 19528081)
315. dre-mir-21-1 inhibits bcl2a [mitochondria] (PMID 17072344)
316. dre-mir-21-1 inhibits ncoa3 [nucleus] (PMID 19528081)
317. hipk2 stimulates tp53 [nucleus] (p53 Signaling Protein Lounde)
318. mapk1 stimulates fer
319. Paclitaxel inhibits bcl2a [mitochondria]
320. csnk1db stimulates tp53 [nucleus] (p53 Signaling Protein Lounge)
321. aurka inhibits tp53 [nucleus]
322. Fluoxymesterone stimulates edar
323. Fluoxymesterone inhibits esr1 [nucleus]
324. BAK [mitochondria] stimulates mmp13a (mmp13a.1) [mitochondria]
325. smarca4a [nucleus] stimulates esr1 [nucleus]
326. smarca4a [nucleus] stimulates brca2 [nucleus]
327. Fulvestrant inhibits esr1 [nucleus]
328. atr [nucleus] stimulates tp53 [nucleus] (p53 Signaling Protein Lounge)
329. atr [nucleus] stimulates chek1 [nucleus] (Cell Cycle: G2/M Checkpoint)
330. (MIR29B1, dre-mir-29b-1) inhibits ptenb [nucleus] (PMID 21359530)
331. Testosterone stimulates edar
332. abl1 stimulates pik3r2
333. pik3r2 stimulates lgals3b
334. pias1a [nucleus] modifies tp53 [nucleus] (p53 Signaling Protein Lounge)
335. dcakd [nucleus] stimulates tp53 [nucleus] (p53 Signaling Protein Lounge)
336. PML [nucleus] binds tp53 [nucleus] (p53 Signaling Protein Lounge)
337. impa1 stimulates edar
338. impa1 stimulates tpra
339. tpra stimulates [Cell survival and Proliferation]
340. atr [nucleus] stimulates plk3 [nucleus]
341. cdk7 stimulates rb1 [nucleus]
342. sirt1 [nucleus] inhibits tp53 [nucleus] (p53 Signaling Protein Lounge)
343. usp21 [nucleus] inhibits G1 (DNA Repair Mechanisms)
344. G1 leads to S
345. dre-mir-21-1 [nucleus] inhibits ptenb [nucleus] (PMID 21820606)
346. dre-mir-21-1 [nucleus] inhibits e2f1 [nucleus] (PMID 19528081)
347. dre-mir-21-1 [nucleus] inhibits msh2 [nucleus] (PMID 21047769)
348. Letrozole inhibits cyp19a1a
349. wee1 [nucleus] inhibits M (Cell Cycle: G2/M Checkpoint)
350. Anastrozole inhibits cyp19a1a
351. exorh [nucleus] stimulates LO018430.2 [nucleus]
352. exorh [nucleus] stimulates chuk [nucleus]
353. PLK1 [nucleus] stimulates cdc25b [nucleus] (Cell Cycle: G2/M Checkpoint)
354. PLK1 [nucleus] inhibits myt1a [nucleus] (Cell Cycle: G2/M Checkpoint)
355. myt1a [nucleus] inhibits [Cell Cycle arrest] [nucleus] (Cell Cycle: G2/M Checkpoint)
356. Exemstane inhibits cyp19a1a
357. usp16 [nucleus] inhibits cdk4 [nucleus] (Molecular Mechanisms of Cancer, Protein Lounge)
358. rras [nucleus] stimulates smek1 (ppp4r3a) [nucleus] (Pancreatic Cancer Protein Lounge)
359. rras [nucleus] stimulates araf [nucleus] (Chronic Myeloid Leukemia, KEGG)
360. smek1 (ppp4r3a) [nucleus] stimulates ZN655 [nucleus] (Pancreatic Cancer KEGG)
361. smek1 (ppp4r3a) [nucleus] stimulates cerk [nucleus] (Pancreatic Cancer Protein Lounge)
362. ZN655 [nucleus] stimulates DNA [nucleus] (Pancreatic Cancer KEGG)
363. ZN655 [nucleus] stimulates CABZ01090361.1 [nucleus]
364. GR stimulates lgals3b
365. GR stimulates anxa1c
366. atm [nucleus] stimulates tp53 [nucleus] (Molecular Mechanisms of Cancer)
367. atm [nucleus] stimulates nab1b [nucleus]
368. nab1b [nucleus] stimulates rad51 [nucleus] (Molecular Mechanisms of Cancer)
369. atr [nucleus] stimulates nab1b [nucleus] (Molecular Mechanisms of Cancer Protein Lounge)
370. hdac1 [nucleus] inhibits tfpia [nucleus]
371. tab1 stimulates rpp38 [nucleus] (Molecular Mechanisms of Cancer, Protein Lounge)
372. rpp38 [nucleus] stimulates max [nucleus] (Molecular Mechanisms of Cancer, Protein Lounge)
373. rpp38 [nucleus] stimulates mycb [nucleus] (Molecular Mechanisms of Cancer, Protein Lounge)
374. filip1a inhibits tradd (Molecular Mechanisms of Cancer, Protein Lounge)
375. tradd stimulates BID (Molecular Mechanisms of Cancer, Protein Lounge)
376. BID stimulates faua [mitochondria] (Molecular Mechanisms of Cancer, Protein Lounge)
377. faua [mitochondria] inhibits bcl2a [mitochondria]
378. [Gene Expression] stimulates BRCA1 [nucleus]
379. [Gene Expression] stimulates phb (phb1)
380. phb (phb1) stimulates [Anti-Apoptosis]
381. smad6b inhibits smad4a (Molecular Mechanisms of Cancer, Protein Lounge)
382. smad7 inhibits bmpr2b (Molecular Mechanisms of Cancer, Protein Lounge)
383. bmpr2b stimulates smad1 (Molecular Mechanisms of Caner, Protein Lounge)
384. smad7 inhibits tgfbr1a (Molecular Mechanisms of Cancer, Protein Lounge)
385. tgfbr1a stimulates smad2 (Molecular Mechanisms of Cancer, Protein Lounge)
386. tgfbr1a stimulates TAK1L (Molecular Mechanisms of Cancer, Protein Lounge)
387. stk11 stimulates CABZ01067150.2
388. CABZ01067150.2 stimulates mtor
389. mtor stimulates [Angiogenesis] [nucleus]
390. rras binds cerk (Molecular Mechanisms of Cancer, Protein Lounge)
391. cerk stimulates smad2 (Molecular mechanisms of Cancer, Protein Lounge)
392. cerk stimulates smad1 (Molecular Mechanisms of Cancer, Protein Lounge)
393. dre-mir-21-1 inhibits mycb [nucleus] (PMID 19528081)
394. dre-mir-21-1 inhibits mycb (PMID 19528081)
395. dre-mir-21-1 inhibits bmpr2b (PMID 17991735)
396. bmpr1ab stimulates bmpr2b (Molecular Mechanisms of Cancer, Protien Lounge)
397. Lapatnib inhibits LO018309.1 (LOC571431) [nucleus]

Also drawn, without a connecting line: baxa (LOC100004321); Protein [nucleus]; HDAC1 [nucleus]; msh6 [nucleus]; Q8NBS1 [nucleus]; mre11a [nucleus]; xrcc3 [nucleus]; rad50 [nucleus]; jun; fosl1b; cyc-D; fadd; tgfbr2a

Gene products (142): nup85, smad1, noxa1, plk3, atr, chuk, rpp38, edar, tpra, wee1, myt1a, tab1, mmp13a.1, si:dkey-30c15.12, fosl1b, e2f1, ube2f, smarca4a, cdc25b, bmpr2b, grna.1, rras, smad7, hipk2, rasgrp3, cerk, chek2, tgfbr1a, plk1, dre-mir-21-1, map3k13, fadd, mdm2, rac1a, jun, atm, eral1, dhtkd1, msh6, hdac1, smad6b, mapk1, tsc1a, blm, casp8, casp9, impa1, rad51, mre11a, gdi1, bcl2a, exorh, itpkca, kras, zmynd8, usp38, ptenb, csnk1db, casp3b, creb1b, smad2, irs1, faua, mycbp2, bard1, tgfbr2a, rad50, mycb, ctnnb2, gsk3aa, tp53, fer, ncoa3, msh2, jakmip1, pik3r2, filip1a, esr1, CABZ01074307.2, cdk2, atf1, LO018430.2, brca2, max, ppp4r3b, foxo1b, alkbh1, abl1, hmgcrb, selenok, stk11, CABZ01067150.2, rb1, tfpia, xrcc3, ahr1a, lgals3b, ep300b, rheb, anxa1c, CABZ01090361.1, ar, nab1b, nf1a, dcakd, smad4a, LOC100004321, ppp4r3a, usp21, jak1, fosl2, stat1a, phb1, LOC571431, nfkb1, sirt1, bmpr1ab, bach1a, vegfaa, chek1, aurka, gadd45aa, mtor, odc1, tradd, rad54l, zmiz1b, braf, ralab, usp16, ccnb1ip1, dag1, ccnd1, araf, cdc42, cdk4, pias1a, cdk7, pak1, cyp19a1a, ralgapa1, dre-mir-29b-1

Small molecules: Flutamide (PubChem-compound 3397), Lithium Chloride (PubChem-compound 433294), Dihydrotestosterone (HMDB0002961), Hydroxyurea (PubChem-compound 3657), Exemstane, Penicillin G (Chemspider 5693), Ampicillin (PubChem-compound 6249), Raloxifene (Chemspider 4859), Conjugated Estrogens, Cycloheximide (PubChem-compound 6197), Plicamycin (PubChem-compound 457831), Anastrozole (Chemspider 2102), Hydrocortisone (Wikidata Q26981430), Testosterone (Chemspider 5791), Donepezil (PubChem-compound 3152), Letrozole (Chemspider 3765), Dexamethasone (PubChem-compound 5743), Tamoxifen (PubChem-compound 2733526), Nocodazole (PubChem-compound 4122), Corticosterone (PubChem-compound 5753), Fulvestrant (PubChem-compound 104741), Tetradecanoylphorbol Acetate (CHEBI:37537), Methyl Methanesulfonate (PubChem-compound 4156), Mitomycin (CHEBI:25357), Paclitaxel (Chemspider 10368587), Fluoxymesterone (Chemspider 6205), Lapatnib (PubChem-compound 208908), Bleomycin (PubChem-compound 456190), Estradiol (PubChem-compound 5757)

This is the pathway: Integrated breast cancer pathway
Danio rerio pathway, WikiPathways WP1984
This pathway was inferred from Homo sapiens pathway WP1984.gpml (WP1984_r142417) with a 84.0% conversion rate.
Classified as: breast cancer; breast cancer pathway; cancer pathway

This pathway incorporates the most important proteins for breast cancer. The Rp score from the Connectivity-Maps (C-Maps) webserver was used to determine the rank of the most important proteins in breast cancer. These proteins were then used to determine the most important pathways involved in breast cancer by using the Human Pathway Database (HPD). The pathways retrieved from the Human Pathway Database were from several sources such as Protein Lounge, BioCarta, KEGG, and NCI-Nature. The pathways were then annotated. Protein-protein relations for the most important proteins for breast cancer were determined by annotating the pathways and by literature review. The protein-protein interactions are mapped onto this pathway.


Proteins on this pathway have targeted assays available via the CPTAC Assay Portal.

Linked pathways: Apoptosis; Gene Expression; Transcription; Angiogenesis; Cancer Development; Cell proliferation; CTNB1 degradation; Cell Survival; Proliferative genes; Cell Cycle arrest; Cell survival and Proliferation; Anti-Apoptosis
Diagram labels: Cell Cycle; BASC Complex
Notes on components:
- chek2: Phosphorylated
- [Angiogenesis]: Example of Angiogenesis PW (homo sapiens)
- [Apoptosis]: Example Pw for apoptosis (homo sapiens)
Literature for components:
- Hydrocortisone: PMID 2828745
References:
- Bhat-Nakshatri P et al. (2009) Estradiol-regulated microRNAs control estradiol response in breast cancer cells. Nucleic Acids Res. PMID 19528081
- Paci C et al. (2006) P300 auditory event-related potentials and neuropsychological study during donepezil treatment in vascular dementia. Neurol Sci. PMID 16601937
- Franklin RA et al. (1994) Ligation of the T cell receptor complex results in activation of the Ras/Raf-1/MEK/MAPK cascade in human T lymphocytes. J Clin Invest. PMID 8182145
- Horton JK et al. (2005) Poly(ADP-ribose) polymerase activity prevents signaling pathways for cell cycle arrest after DNA methylating agent exposure. J Biol Chem. PMID 15701627
- Fritz G et al. (1999) Activation of c-Jun N-terminal kinase 1 by UV irradiation is inhibited by wortmannin without affecting c-iun expression. Mol Cell Biol. PMID 10022864
- Taplin ME et al. (1999) Selection for androgen receptor mutations in prostate cancers treated with androgen antagonist. Cancer Res. PMID 10363963
- Frankel LB et al. (2008) Programmed cell death 4 (PDCD4) is an important functional target of the microRNA miR-21 in breast cancer cells. J Biol Chem. PMID 17991735
- Su M et al. (2005) Recruitment of nuclear factor Y to the inverted CCAAT element (ICE) by c-Jun and E1A stimulates basal transcription of the bone sialoprotein gene in osteosarcoma cells. J Biol Chem. PMID 16087680
- . PMID 11003670
- Zhang M et al. (2007) Polarity of response to transforming growth factor-beta1 in proximal tubular epithelial cells is regulated by beta-catenin. J Biol Chem. PMID 17623674
- Paul R et al. (2001) Expression of E. coli RecA targeted to mitochondria of human cells. Mutat Res. PMID 11356332
- Ellis D et al. (1987) Glucocorticoids modulate renal glucocorticoid receptors and Na-K ATPase activity. Kidney Int. PMID 2828745
- Terasaki M et al. (1994) Interactions among endoplasmic reticulum, microtubules, and retrograde movements of the cell surface. Cell Motil Cytoskeleton. PMID 7859292
- Persianinov LS (1975) The use of electro-analgesia in obstetrics and gynecology. A survey by invitation. Acta Obstet Gynecol Scand. PMID 1199706
- Muأ±oz E et al. (1994) Tax induces nuclear translocation of NF-kappa B through dissociation of cytoplasmic complexes containing p105 or p100 but does not induce degradation of I kappa B alpha/MAD3. J Virol. PMID 7966593
- Si ML et al. (2007) miR-21-mediated tumor growth. Oncogene. PMID 17072344
- Yu Y et al. (2010) Context-dependent bidirectional regulation of the MutS homolog 2 by transforming growth factor β contributes to chemoresistance in breast cancer cells. Mol Cancer Res. PMID 21047769
- Wang ZX et al. (2011) MicroRNA-21 modulates chemosensitivity of breast cancer cells to doxorubicin by targeting PTEN. Arch Med Res. PMID 21820606
- Wang W et al. (2000) Possible association of BLM in decreasing DNA double strand breaks during DNA replication. EMBO J. PMID 10880455
- Wang C et al. (2011) miR-29b regulates migration of human breast cancer cells. Mol Cell Biochem. PMID 21359530
- Sweezey NB et al. (1998) Glucocorticoid receptor mRNA and protein in fetal rat lung in vivo: modulation by glucocorticoid and androgen. Am J Physiol. PMID 9688941
- Hall LL et al. (1996) A brief staurosporine treatment of mitotic cells triggers premature exit from mitosis and polyploid cell formation. Cancer Res. PMID 8758926
- Gu RG et al. (2006) [Effect of dihydrotestosterone on the transcriptions and expressions of Smad3 and Smad4 in LNCaP cell line]. Zhonghua Nan Ke Xue. PMID 16597033
- Ray R et al. (1990) Mithramycin selectively inhibits the transcriptional activity of a transfected human c-myc gene. Am J Med Sci. PMID 2147360
- Zhang H et al. (2002) Nocodazole-induced p53-dependent c-Jun N-terminal kinase activation reduces apoptosis in human colon carcinoma HCT116 cells. J Biol Chem. PMID 12221076
- Li YJ et al. (2006) EM703 improves bleomycin-induced pulmonary fibrosis in mice by the inhibition of TGF-beta signaling in lung fibroblasts. Respir Res. PMID 16438734